A KEGG organism pathway
Organism: Candidatus Formimonas warabiya (Prokaryotes > Bacteria > Clostridia > Formimonas)
Derived from the reference map by orthology, which does not show that the pathway is active here.

## Reaction sequence 1 (genes listed for only part of it)
1) Acetyl-CoA + Oxaloacetate <=> Citrate. Reaction R00351. No gene is listed for this step.
2) Citrate <=> Isocitrate. Citrate <=> cis-Aconitate + H2O (R01325, EC 4.2.1.3). Catalysed by aconitate hydratase A / 2-methylisocitrate dehydratase: DCMF_01715, DCMF_16735. Then: Isocitrate <=> cis-Aconitate + H2O (R01900, EC 4.2.1.3). Catalysed by aconitate hydratase A / 2-methylisocitrate dehydratase: DCMF_01715, DCMF_16735. Alternatively: Citrate <=> Isocitrate (R01324, EC 4.2.1.3). Catalysed by aconitate hydratase A / 2-methylisocitrate dehydratase: DCMF_01715, DCMF_16735.
3) Isocitrate => 2-Oxoglutarate. Isocitrate + NADP+ <=> Oxalosuccinate + NADPH + H+ (R01899, EC 1.1.1.42). Catalysed by isocitrate dehydrogenase: DCMF_10370, DCMF_22700, DCMF_23990. Then: Oxalosuccinate <=> 2-Oxoglutarate + CO2 (R00268, EC 1.1.1.42). Catalysed by isocitrate dehydrogenase: DCMF_10370, DCMF_22700, DCMF_23990. Alternatively: Isocitrate + NADP+ <=> 2-Oxoglutarate + CO2 + NADPH + H+ (R00267, EC 1.1.1.42). Catalysed by isocitrate dehydrogenase: DCMF_10370, DCMF_22700, DCMF_23990.
4) 2-Oxoglutarate + Enzyme N6-(lipoyl)lysine => [Dihydrolipoyllysine-residue succinyltransferase] S-succinyldihydrolipoyllysine. Reaction R00621 then R03316 or R01700. No gene is listed for this step.
5) [Dihydrolipoyllysine-residue succinyltransferase] S-succinyldihydrolipoyllysine <=> Succinyl-CoA + Enzyme N6-(dihydrolipoyl)lysine. Reaction R02570. No gene is listed for this step.
6) Enzyme N6-(dihydrolipoyl)lysine <=> Enzyme N6-(lipoyl)lysine. Enzyme N6-(dihydrolipoyl)lysine + NAD+ <=> Enzyme N6-(lipoyl)lysine + NADH + H+ (R07618, EC 1.8.1.4). Catalysed by dihydrolipoyl dehydrogenase: DCMF_01220, DCMF_21785.
Alternative to steps 4-5: 2-Oxoglutarate <=> Succinyl-CoA. 2 Reduced ferredoxin + Succinyl-CoA + CO2 + 2 H+ <=> 2 Oxidized ferredoxin + 2-Oxoglutarate + CoA (R01197, EC 1.2.7.11, 1.2.7.3). Catalysed by 2-oxoglutarate/2-oxoacid ferredoxin oxidoreductase subunit alpha: DCMF_00440, DCMF_06125, DCMF_09680, DCMF_10360, DCMF_18355, DCMF_22710, DCMF_28365; 2-oxoglutarate/2-oxoacid ferredoxin oxidoreductase subunit beta: DCMF_00445, DCMF_06120, DCMF_09675, DCMF_10355, DCMF_18360, DCMF_22715, DCMF_28370; 2-oxoglutarate ferredoxin oxidoreductase subunit delta: DCMF_00435, DCMF_06130, DCMF_09685, DCMF_10365, DCMF_18370, DCMF_22705, DCMF_28360; 2-oxoglutarate ferredoxin oxidoreductase subunit gamma: DCMF_00450, DCMF_06115, DCMF_09670, DCMF_10350, DCMF_22720, DCMF_28375.
7) Succinyl-CoA <=> Succinate. ATP + Succinate + CoA <=> ADP + Orthophosphate + Succinyl-CoA (R00405, EC 6.2.1.5). Catalysed by succinyl-CoA synthetase alpha subunit: DCMF_00460, DCMF_09425, DCMF_16030; succinyl-CoA synthetase beta subunit: DCMF_00455, DCMF_09430. Alternatively: Succinyl-CoA + Acetate <=> Acetyl-CoA + Succinate (R10343, EC 2.8.3.18). Catalysed by succinyl-CoA:acetate CoA-transferase: DCMF_00385.
8) Succinate <=> Fumarate. Quinone + Succinate <=> Hydroquinone + Fumarate (R02164, EC 1.3.5.1). Catalysed by succinate dehydrogenase flavoprotein subunit: DCMF_05520, DCMF_06105, DCMF_16020; succinate dehydrogenase iron-sulfur subunit: DCMF_05515, DCMF_06100, DCMF_16015; succinate dehydrogenase cytochrome b subunit: DCMF_05525, DCMF_06110, DCMF_16025.
9) Fumarate <=> (S)-Malate. (S)-Malate <=> Fumarate + H2O (R01082, EC 4.2.1.2). Catalysed by fumarate hydratase subunit alpha: DCMF_06095, DCMF_09475, DCMF_09600, DCMF_12060, DCMF_16010; fumarate hydratase subunit beta: DCMF_06090, DCMF_09480, DCMF_09605, DCMF_12055, DCMF_16005.
10) (S)-Malate => Oxaloacetate. Reaction R00342 or R00361. No gene is listed for this step.

## Further reactions
Pyruvate <=> Acetyl-CoA. 2 Reduced ferredoxin + Acetyl-CoA + CO2 + 2 H+ <=> 2 Oxidized ferredoxin + Pyruvate + CoA (R01196, EC 1.2.7.1, 1.2.7.11). Catalysed by pyruvate ferredoxin oxidoreductase alpha subunit: porA (DCMF_08025); pyruvate ferredoxin oxidoreductase beta subunit: DCMF_08030, DCMF_13985, DCMF_17495; pyruvate ferredoxin oxidoreductase delta subunit: DCMF_08020, DCMF_13975, DCMF_17505, DCMF_23195; pyruvate ferredoxin oxidoreductase gamma subunit: DCMF_08015, DCMF_13970, DCMF_17510; 2-oxoglutarate/2-oxoacid ferredoxin oxidoreductase subunit alpha: DCMF_00440, DCMF_06125, DCMF_09680, DCMF_10360, DCMF_18355, DCMF_22710, DCMF_28365; 2-oxoglutarate/2-oxoacid ferredoxin oxidoreductase subunit beta: DCMF_00445, DCMF_06120, DCMF_09675, DCMF_10355, DCMF_18360, DCMF_22715, DCMF_28370; pyruvate-ferredoxin/flavodoxin oxidoreductase: DCMF_18240.
Oxaloacetate => Phosphoenolpyruvate. ATP + Oxaloacetate <=> ADP + Phosphoenolpyruvate + CO2 (R00341, EC 4.1.1.49). Catalysed by phosphoenolpyruvate carboxykinase (ATP): DCMF_08990, DCMF_17770.
Pyruvate => Oxaloacetate. ATP + Pyruvate + HCO3- <=> ADP + Orthophosphate + Oxaloacetate (R00344, EC 6.4.1.1). Catalysed by pyruvate carboxylase: DCMF_24450.

## Compounds on the reference map, across all species
Pyruvate; Acetyl-CoA; 2-Oxoglutarate; Oxaloacetate; Succinate; Thiamin diphosphate; Phosphoenolpyruvate; Succinyl-CoA; Fumarate; (S)-Malate; Citrate; Isocitrate; cis-Aconitate; 2-(alpha-Hydroxyethyl)thiamine diphosphate; Oxalosuccinate; 3-Carboxy-1-hydroxypropyl-ThPP; Enzyme N6-(lipoyl)lysine; Enzyme N6-(dihydrolipoyl)lysine; [Dihydrolipoyllysine-residue succinyltransferase] S-succinyldihydrolipoyllysine; [Dihydrolipoyllysine-residue acetyltransferase] S-acetyldihydrolipoyllysine

The pathway described above: Citrate cycle (TCA cycle) - Candidatus Formimonas warabiya
KEGG pathway fwa00020
Class: Metabolism > Carbohydrate metabolism

The citrate cycle (TCA cycle, Krebs cycle) is an important aerobic pathway for the final steps of the oxidation of carbohydrates and fatty acids. The cycle starts with acetyl-CoA, the activated form of acetate, derived from glycolysis and pyruvate oxidation for carbohydrates and from beta oxidation of fatty acids. The two-carbon acetyl group in acetyl-CoA is transferred to the four-carbon compound of oxaloacetate to form the six-carbon compound of citrate. In a series of reactions two carbons in citrate are oxidized to CO2 and the reaction pathway supplies NADH for use in the oxidative phosphorylation and other metabolic processes. The pathway also supplies important precursor metabolites including 2-oxoglutarate. At the end of the cycle the remaining four-carbon part is transformed back to oxaloacetate. According to the genome sequence data, many organisms seem to lack genes for the full cycle, but contain genes for specific segments.

## Modules complete in this genome
Gluconeogenesis, oxaloacetate => fructose-6P (M00003)
Pyruvate oxidation, pyruvate => acetyl-CoA (M00307)

## Related pathways
Glycolysis / Gluconeogenesis; Ascorbate and aldarate metabolism; Fatty acid biosynthesis; Fatty acid degradation; Oxidative phosphorylation; Arginine biosynthesis; Alanine, aspartate and glutamate metabolism; Valine, leucine and isoleucine degradation; Tyrosine metabolism; D-Amino acid metabolism; Glyoxylate and dicarboxylate metabolism
